Pathway: D-Amino acid metabolism - Allofrancisella heilbronnii W12-1067
KEGG pathway ahei00470
Organism: Allofrancisella heilbronnii W12-1067
Projected from a reference pathway through KEGG orthologs, so not all of it need apply to this organism.
Only part of this genome's gene assignments is listed here.
Class: Metabolism > Metabolism of other amino acids

Reactions:
* D-Alanine => D-Alanyl-D-alanine. ATP + 2 D-Alanine <=> ADP + Orthophosphate + D-Alanyl-D-alanine (R01150, EC 6.3.2.4). Catalysed by D-alanine-D-alanine ligase: FRA_00455.
